O-Antigen repeat unit biosynthesis - Rhodopirellula sp. P2
KEGG pathway rhoi00542
Organism: Rhodopirellula sp. P2 (Prokaryotes > Bacteria > Planctomycetota > Rhodopirellula)
Derived from the reference map by orthology, which does not show that the pathway is active here.
Only part of this genome's gene assignments is listed here.
Class: Metabolism > Glycan biosynthesis and metabolism

Genes
  PSR62_09765: MraY family glycosyltransferase [K02851; EC 2.7.8.33, 2.7.8.35]
  PSR62_10670: MraY family glycosyltransferase [K02851; EC 2.7.8.33, 2.7.8.35]
